Pathway: Aminoacyl-tRNA biosynthesis - Verrucomicrobium sp. GAS474
KEGG pathway veg00970
Organism: Verrucomicrobium sp. GAS474 (Prokaryotes > Bacteria > Verrucomicrobiota > Verrucomicrobium)
Genes are placed on KEGG's reference pathway by orthology. The organism may not use every step.
Class: Genetic Information Processing > Translation

Reactions:
L-Tyrosine => L-Tyrosyl-tRNA(Tyr). ATP + L-Tyrosine + tRNA(Tyr) <=> AMP + Diphosphate + L-Tyrosyl-tRNA(Tyr) (R02918, EC 6.1.1.1). Catalysed by tyrosyl-tRNA synthetase: SAMN05444156_2231.
L-Alanine => L-Alanyl-tRNA. ATP + L-Alanine + tRNA(Ala) <=> AMP + Diphosphate + L-Alanyl-tRNA (R03038, EC 6.1.1.7). Catalysed by alanyl-tRNA synthetase: SAMN05444156_2340.
L-Arginine => L-Arginyl-tRNA(Arg). ATP + L-Arginine + tRNA(Arg) <=> AMP + Diphosphate + L-Arginyl-tRNA(Arg) (R03646, EC 6.1.1.19). Catalysed by arginyl-tRNA synthetase: SAMN05444156_1214.
L-Asparaginyl-tRNA(Asn) => L-Aspartyl-tRNA(Asn). L-Asparaginyl-tRNA(Asn) + L-Glutamate + Orthophosphate + ADP <=> L-Aspartyl-tRNA(Asn) + L-Glutamine + ATP + H2O (R04212, EC 6.3.5.6). Catalysed by aspartyl-tRNA(Asn)/glutamyl-tRNA(Gln) amidotransferase subunit A: SAMN05444156_2627; aspartyl-tRNA(Asn)/glutamyl-tRNA(Gln) amidotransferase subunit B: SAMN05444156_2626; aspartyl-tRNA(Asn)/glutamyl-tRNA(Gln) amidotransferase subunit C: SAMN05444156_2628.
L-Cysteine => L-Cysteinyl-tRNA(Cys). ATP + L-Cysteine + tRNA(Cys) <=> AMP + Diphosphate + L-Cysteinyl-tRNA(Cys) (R03650, EC 6.1.1.16). Catalysed by cysteinyl-tRNA synthetase: SAMN05444156_2405.
Glutaminyl-tRNA => L-Glutamyl-tRNA(Gln). Glutaminyl-tRNA + L-Glutamate + Orthophosphate + ADP <=> L-Glutamyl-tRNA(Gln) + L-Glutamine + ATP + H2O (R03905, EC 6.3.5.7). Catalysed by aspartyl-tRNA(Asn)/glutamyl-tRNA(Gln) amidotransferase subunit A: SAMN05444156_2627; aspartyl-tRNA(Asn)/glutamyl-tRNA(Gln) amidotransferase subunit B: SAMN05444156_2626; aspartyl-tRNA(Asn)/glutamyl-tRNA(Gln) amidotransferase subunit C: SAMN05444156_2628.
Glycine => Glycyl-tRNA(Gly). ATP + Glycine + tRNA(Gly) <=> AMP + Diphosphate + Glycyl-tRNA(Gly) (R03654, EC 6.1.1.14). Catalysed by glycyl-tRNA synthetase: SAMN05444156_1945.
L-Histidine => L-Histidyl-tRNA(His). ATP + L-Histidine + tRNA(His) <=> AMP + Diphosphate + L-Histidyl-tRNA(His) (R03655, EC 6.1.1.21). Catalysed by histidyl-tRNA synthetase: SAMN05444156_1802.
L-Isoleucine => L-Isoleucyl-tRNA(Ile). ATP + L-Isoleucine + tRNA(Ile) <=> AMP + Diphosphate + L-Isoleucyl-tRNA(Ile) (R03656, EC 6.1.1.5). Catalysed by isoleucyl-tRNA synthetase: SAMN05444156_3156.
L-Leucine => L-Leucyl-tRNA. ATP + L-Leucine + tRNA(Leu) <=> AMP + Diphosphate + L-Leucyl-tRNA (R03657, EC 6.1.1.4). Catalysed by leucyl-tRNA synthetase: SAMN05444156_1772.
L-Lysine => L-Lysyl-tRNA. ATP + L-Lysine + tRNA(Lys) <=> AMP + Diphosphate + L-Lysyl-tRNA (R03658, EC 6.1.1.6). Catalysed by lysyl-tRNA synthetase, class II: SAMN05444156_2875.
L-Methionine => L-Methionyl-tRNA. ATP + L-Methionine + tRNA(Met) <=> AMP + Diphosphate + L-Methionyl-tRNA (R03659, EC 6.1.1.10). Catalysed by methionyl-tRNA synthetase: SAMN05444156_3175.
L-Methionyl-tRNA + 10-Formyltetrahydrofolate <=> Tetrahydrofolate + N-Formylmethionyl-tRNA (R03940, EC 2.1.2.9). Catalysed by methionyl-tRNA formyltransferase: SAMN05444156_0343.
L-Phenylalanine => L-Phenylalanyl-tRNA(Phe). ATP + L-Phenylalanine + tRNA(Phe) <=> AMP + Diphosphate + L-Phenylalanyl-tRNA(Phe) (R03660, EC 6.1.1.20). Catalysed by phenylalanyl-tRNA synthetase alpha chain: SAMN05444156_3157; phenylalanyl-tRNA synthetase beta chain: SAMN05444156_1119.
L-Proline => L-Prolyl-tRNA(Pro). ATP + L-Proline + tRNA(Pro) <=> AMP + Diphosphate + L-Prolyl-tRNA(Pro) (R03661, EC 6.1.1.15). Catalysed by prolyl-tRNA synthetase: SAMN05444156_2967.
L-Serine => L-Seryl-tRNA(Ser). ATP + L-Serine + tRNA(Ser) <=> AMP + Diphosphate + L-Seryl-tRNA(Ser) (R03662, EC 6.1.1.11). Catalysed by seryl-tRNA synthetase: SAMN05444156_0307.
L-Threonine => L-Threonyl-tRNA(Thr). ATP + L-Threonine + tRNA(Thr) <=> AMP + Diphosphate + L-Threonyl-tRNA(Thr) (R03663, EC 6.1.1.3). Catalysed by threonyl-tRNA synthetase: SAMN05444156_3163.
L-Tryptophan => L-Tryptophanyl-tRNA(Trp). ATP + L-Tryptophan + tRNA(Trp) <=> AMP + Diphosphate + L-Tryptophanyl-tRNA(Trp) (R03664, EC 6.1.1.2). Catalysed by tryptophanyl-tRNA synthetase: SAMN05444156_0153.
L-Valine => L-Valyl-tRNA(Val). ATP + L-Valine + tRNA(Val) <=> AMP + Diphosphate + L-Valyl-tRNA(Val) (R03665, EC 6.1.1.9). Catalysed by valyl-tRNA synthetase: SAMN05444156_1220.
L-Aspartate => L-Aspartyl-tRNA(Asp). tRNA(Asp) + L-Aspartate + ATP <=> L-Aspartyl-tRNA(Asp) + Diphosphate + AMP (R05577, EC 6.1.1.12). Catalysed by aspartyl-tRNA synthetase: SAMN05444156_1801.
L-Glutamate => L-Glutamyl-tRNA(Glu). tRNA(Glu) + L-Glutamate + ATP <=> L-Glutamyl-tRNA(Glu) + Diphosphate + AMP (R05578, EC 6.1.1.17). Catalysed by glutamyl-tRNA synthetase: SAMN05444156_1069, SAMN05444156_1619.
L-Serine => L-Seryl-tRNA(Sec). ATP + L-Serine + tRNA(Sec) <=> AMP + Diphosphate + L-Seryl-tRNA(Sec) (R08218, EC 6.1.1.11). Catalysed by seryl-tRNA synthetase: SAMN05444156_0307.

Other genes on the map:
SAMN05444156_1151: tRNA-Ala [K14218]
SAMN05444156_2319: tRNA-Ala [K14218]
SAMN05444156_3053: tRNA-Ala [K14218]
SAMN05444156_0023: tRNA-Arg [K14219]
SAMN05444156_0471: tRNA-Arg [K14219]
SAMN05444156_2672: tRNA-Arg [K14219]
SAMN05444156_2956: tRNA-Arg [K14219]
SAMN05444156_0660: tRNA-Asn [K14220]
SAMN05444156_2717: tRNA-Cys [K14222]
SAMN05444156_2292: tRNA-Gln [K14223]
SAMN05444156_3020: tRNA-Gln [K14223]
SAMN05444156_2291: tRNA-Glu [K14224]
SAMN05444156_2556: tRNA-Glu [K14224]
SAMN05444156_0516: tRNA-Gly [K14225]
SAMN05444156_0912: tRNA-Gly [K14225]
SAMN05444156_2673: tRNA-Gly [K14225]
SAMN05444156_1930: tRNA-His [K14226]
SAMN05444156_3052: tRNA-Ile [K14227]
SAMN05444156_1552: tRNA-Leu [K14228]
SAMN05444156_1567: tRNA-Leu [K14228]
SAMN05444156_1845: tRNA-Leu [K14228]
SAMN05444156_2593: tRNA-Leu [K14228]
SAMN05444156_3148: tRNA-Leu [K14228]
SAMN05444156_1433: tRNA-Lys [K14229]
SAMN05444156_0055: tRNA-Met [K14230]
SAMN05444156_2036: tRNA-Met [K14230]
SAMN05444156_2041: tRNA-Met [K14230]
SAMN05444156_3061: tRNA-Phe [K14231]
SAMN05444156_0057: tRNA-Pro [K14232]
SAMN05444156_0115: tRNA-Pro [K14232]
SAMN05444156_1339: tRNA-Pro [K14232]
SAMN05444156_0705: tRNA-Ser [K14233]
SAMN05444156_1658: tRNA-Ser [K14233]
SAMN05444156_2685: tRNA-Ser [K14233]
SAMN05444156_3189: tRNA-Ser [K14233]
SAMN05444156_0178: tRNA-Thr [K14234]
SAMN05444156_2206: tRNA-Thr [K14234]
SAMN05444156_2320: tRNA-Thr [K14234]
SAMN05444156_0176: tRNA-Trp [K14235]
SAMN05444156_1194: tRNA-Tyr [K14236]
SAMN05444156_1299: tRNA-Val [K14237]
SAMN05444156_1967: tRNA-Val [K14237]
SAMN05444156_2878: tRNA-Val [K14237]
